THRBIOSYN-GS in Candidatus Gallimonas merdigallinarum
Subsystem of Gallimonas_merdigallinarum_corn_gapFilled_adapted (ParkinsonLab/Chicken_microbiome), a genome-scale metabolic model of Candidatus Gallimonas merdigallinarum. It holds 4 reactions and 3 genes.

- ATP + L-Aspartate <-> ADP + 4-Phospho-L-aspartate in the cytosol. ATP:L-aspartate 4-phosphotransferase (EC 2.7.2.4), encoded by k141_665_2654_1347.
- Phosphate + NADP + L-Aspartate4-semialdehyde <-> H+ + NADPH + 4-Phospho-L-aspartate in the cytosol. L-Aspartate-4-semialdehyde:NADP+ oxidoreductase (phosphorylating) (EC 1.2.1.11), encoded by k141_211_944_1948.
- H+ + NADH + L-Aspartate4-semialdehyde -> NAD + L-Homoserine in the cytosol. L-Homoserine:NAD+ oxidoreductase (EC 1.1.1.3), encoded by k141_351_2302_1136.
- H+ + NADPH + L-Aspartate4-semialdehyde -> NADP + L-Homoserine in the cytosol. L-Homoserine:NADP+ oxidoreductase (EC 1.1.1.3), encoded by k141_351_2302_1136.

Genes: k141_665_2654_1347, k141_351_2302_1136, k141_211_944_1948